Organism: Novosphingobium guangzhouense. Proteins placed by automatic annotation (unreviewed entries).

Sub-pathway: (R)-lactate from methylglyoxal
Step 2 of 2: hydroxyacylglutathione hydrolase (EC 3.1.2.6). Genes: gloB (A8V01_02330, A0A2K2G5V3)
  an S-(2-hydroxyacyl)glutathione + H2O = a 2-hydroxy carboxylate + glutathione + H(+) [RHEA:21864]

Pathway: methylglyoxal degradation (secondary metabolite metabolism) in Novosphingobium guangzhouense.
